MapMan bin: Lipid metabolism > fatty acid biosynthesis > acetyl-CoA carboxylation > polymeric acetyl-CoA carboxylase complex > carboxyltransferase subunit alpha
Species: Brassica napus
Database: MapMan bin assignment (PLAZA 5.0)
Identifier: 5.1.3.2.1
Parent bin: Lipid metabolism > fatty acid biosynthesis > acetyl-CoA carboxylation > polymeric acetyl-CoA carboxylase complex

Genes assigned to this bin (4):
- A03p21030
- A05p07970
- C03p24770
- C04p09620
